L-methionine biosynthesis via salvage pathway in Vibrio ziniensis

Class: Amino-acid biosynthesis. Proteins placed by automatic annotation (unreviewed entries).

Sub-pathway: S-methyl-5-thio-alpha-D-ribose 1-phosphate from S-methyl-5'-thioadenosine (hydrolase route)
Step 1 of 2: adenosylhomocysteine nucleosidase (EC 3.2.2.9); methylthioadenosine nucleosidase (EC 3.2.2.16). Genes: mtnN (G5S32_11860, A0A6G7CKI3)
  S-methyl-5'-thioadenosine + H2O = 5-(methylsulfanyl)-D-ribose + adenine [RHEA:13617]
  S-adenosyl-L-homocysteine + H2O = S-(5-deoxy-D-ribos-5-yl)-L-homocysteine + adenine [RHEA:17805]
  5'-deoxyadenosine + H2O = 5-deoxy-D-ribose + adenine [RHEA:29859]
